A KEGG organism pathway
Organism: Gordonia rubripertincta (Prokaryotes > Bacteria > Actinomycetota > Gordonia)
Genes are placed on KEGG's reference pathway by orthology. The organism may not use every step.

Reactions:
- 3-Hydroxyanthranilate => Cinnavalininate. 2 3-Hydroxyanthranilate + 4 Oxygen <=> Cinnavalininate + 2 Superoxide + 2 Hydrogen peroxide + 2 H+ (R02670, EC 1.11.1.21, 1.11.1.6). Catalysed by catalase: katA (GCWB2_22860); catalase-peroxidase: katG1 (GCWB2_10935), katG2 (GCWB2_20575).
- Indole-3-acetaldehyde => Indole-3-acetate. Indole-3-acetaldehyde + NAD+ + H2O <=> Indole-3-acetate + NADH + H+ (R02678, EC 1.2.1.3). Catalysed by aldehyde dehydrogenase (NAD+): GCWB2_19430, alkH (GCWB2_02055), puuC1 (GCWB2_11470), ald3 (GCWB2_11860), ald2 (GCWB2_07990), ald1 (GCWB2_06125), geoB4 (GCWB2_06200), geoB1 (GCWB2_03095), geoB2 (GCWB2_03205), geoB6 (GCWB2_12085), geoB3 (GCWB2_04505).
- (Indol-3-yl)acetamide => Indole-3-acetate. (Indol-3-yl)acetamide + H2O <=> Indole-3-acetate + Ammonia (R03096, EC 3.5.1.4). Catalysed by amidase: nylA1 (GCWB2_03290), nylA2 (GCWB2_22680).
- 3-Hydroxykynurenamine => 4,8-Dihydroxyquinoline. 3-Hydroxykynurenamine + Oxygen <=> 4,8-Dihydroxyquinoline + Ammonia + Hydrogen peroxide (R04907, EC 1.4.3.4). Catalysed by monoamine oxidase: puo (GCWB2_09740).
- 2-Oxoadipate => Glutaryl-CoA. 2-Oxoadipate + CoA + NAD+ <=> Glutaryl-CoA + CO2 + NADH + H+ (R01933, EC 1.2.1.-). Catalysed by dihydrolipoyl dehydrogenase: lpdC (GCWB2_03460).
- Glutaryl-CoA => Crotonoyl-CoA. Glutaryl-CoA + Electron-transferring flavoprotein <=> Crotonoyl-CoA + Reduced electron-transferring flavoprotein + CO2 (R02488, EC 1.3.8.6). Catalysed by glutaryl-CoA dehydrogenase: mmgC23 (GCWB2_20880).
- Crotonoyl-CoA => (S)-3-Hydroxybutanoyl-CoA. (S)-3-Hydroxybutanoyl-CoA <=> Crotonoyl-CoA + H2O (R03026, EC 4.2.1.17). Catalysed by enoyl-CoA hydratase: echA13 (GCWB2_20710), GCWB2_11715, GCWB2_04110, GCWB2_17030; 3-hydroxyacyl-CoA dehydrogenase / enoyl-CoA hydratase / 3-hydroxybutyryl-CoA epimerase: fadJ2 (GCWB2_22330), fadJ1 (GCWB2_01960).
- (S)-3-Hydroxybutanoyl-CoA => Acetoacetyl-CoA. (S)-3-Hydroxybutanoyl-CoA + NAD+ <=> Acetoacetyl-CoA + NADH + H+ (R01975, EC 1.1.1.35). Catalysed by 3-hydroxyacyl-CoA dehydrogenase / enoyl-CoA hydratase / 3-hydroxybutyryl-CoA epimerase: fadJ2, fadJ1.
- Acetoacetyl-CoA => Acetyl-CoA. 2 Acetyl-CoA <=> CoA + Acetoacetyl-CoA (R00238, EC 2.3.1.16, 2.3.1.9). Catalysed by acetyl-CoA C-acetyltransferase: caiD10 (GCWB2_17405), fadI2 (GCWB2_22040), GCWB2_09515, fadA9 (GCWB2_22335), fadA2 (GCWB2_01965), paaJ1 (GCWB2_02155), GCWB2_02240, GCWB2_02250, GCWB2_19925, fadA8 (GCWB2_19945), pcaF (GCWB2_20045), GCWB2_03185, thlA2 (GCWB2_07565), GCWB2_11735, fadA7 (GCWB2_11895), fadA4 (GCWB2_08055), bktB1 (GCWB2_20700), bktB2 (GCWB2_20935).
- 5-Hydroxykynurenamine => 4,6-Dihydroxyquinoline. 5-Hydroxykynurenamine + H2O + Oxygen <=> 4,6-Dihydroxyquinoline + Ammonia + Hydrogen peroxide + H2O (R04908, EC 1.4.3.4). Catalysed by monoamine oxidase: puo.
- Serotonin => 5-Hydroxyindoleacetaldehyde. Serotonin + H2O + Oxygen <=> 5-Hydroxyindoleacetaldehyde + Ammonia + Hydrogen peroxide (R02908, EC 1.4.3.4). Catalysed by monoamine oxidase: puo.
- 5-Hydroxyindoleacetaldehyde => 5-Hydroxyindoleacetate. 5-Hydroxyindoleacetaldehyde + NAD+ + H2O <=> 5-Hydroxyindoleacetate + H+ + NADH (R04903, EC 1.2.1.3). Catalysed by aldehyde dehydrogenase (NAD+): GCWB2_19430, alkH, puuC1, ald3, ald2, ald1, geoB4, geoB1, geoB2, geoB6, geoB3.
- Tryptamine => Indole-3-acetaldehyde. Tryptamine + H2O + Oxygen <=> Indole-3-acetaldehyde + Ammonia + Hydrogen peroxide (R02173, EC 1.4.3.4). Catalysed by monoamine oxidase: puo.

The pathway described above: Tryptophan metabolism - Gordonia rubripertincta
KEGG pathway gru00380
Class: Metabolism > Amino acid metabolism
